MapMan bin: Secondary metabolism > terpenoids > methylerythritol phosphate (MEP) pathway
Species: Brachypodium distachyon
Database: MapMan bin assignment (PLAZA 5.0)
Identifier: 9.1.2
Parent bin: Secondary metabolism > terpenoids
Child terms with annotated genes: Secondary metabolism > terpenoids > methylerythritol phosphate (MEP) pathway > 1-deoxy-d-xylulose 5-phosphate import (1); Secondary metabolism > terpenoids > methylerythritol phosphate (MEP) pathway > 1-deoxy-D-xylulose 5-phosphate synthase (DXS) (2); Secondary metabolism > terpenoids > methylerythritol phosphate (MEP) pathway > 1-deoxy-D-xylulose 5-phosphate reductase (DXR) (1); Secondary metabolism > terpenoids > methylerythritol phosphate (MEP) pathway > 4-diphosphocytidyl-2-C-methyl-D-erythritol synthase (1); Secondary metabolism > terpenoids > methylerythritol phosphate (MEP) pathway > 4-diphosphocytidyl-2-C-methyl-D-erythritol kinase (1); Secondary metabolism > terpenoids > methylerythritol phosphate (MEP) pathway > 2-C-methyl-D-erythritol 2,4-cyclodiphosphate synthase (1); Secondary metabolism > terpenoids > methylerythritol phosphate (MEP) pathway > 4-hydroxy-3-methylbut-2-enyl diphosphate synthase (1); Secondary metabolism > terpenoids > methylerythritol phosphate (MEP) pathway > 4-hydroxy-3-methylbut-2-enyl diphosphate reductase (1)

Secondary metabolism > terpenoids > methylerythritol phosphate (MEP) pathway > 1-deoxy-d-xylulose 5-phosphate import (1):
- LOC100845058 (xylulose kinase 2)

Secondary metabolism > terpenoids > methylerythritol phosphate (MEP) pathway > 1-deoxy-D-xylulose 5-phosphate synthase (DXS) (2):
LOC100821434, LOC100839607

Secondary metabolism > terpenoids > methylerythritol phosphate (MEP) pathway > 1-deoxy-D-xylulose 5-phosphate reductase (DXR) (1):
LOC100836028

Secondary metabolism > terpenoids > methylerythritol phosphate (MEP) pathway > 4-diphosphocytidyl-2-C-methyl-D-erythritol synthase (1):
LOC100829889

Secondary metabolism > terpenoids > methylerythritol phosphate (MEP) pathway > 4-diphosphocytidyl-2-C-methyl-D-erythritol kinase (1):
LOC100840505

Secondary metabolism > terpenoids > methylerythritol phosphate (MEP) pathway > 2-C-methyl-D-erythritol 2,4-cyclodiphosphate synthase (1):
LOC100821610

Secondary metabolism > terpenoids > methylerythritol phosphate (MEP) pathway > 4-hydroxy-3-methylbut-2-enyl diphosphate synthase (1):
LOC100838320

Secondary metabolism > terpenoids > methylerythritol phosphate (MEP) pathway > 4-hydroxy-3-methylbut-2-enyl diphosphate reductase (1):
- LOC100825558 (4-hydroxy-3-methylbut-2-enyl diphosphate reductase, chloroplastic)
